A KEGG organism pathway
Organism: Bacteroides finegoldii (Prokaryotes > Bacteria > Bacteroidota > Bacteroides)
Genes are placed on KEGG's reference pathway by orthology. The organism may not use every step.
Only part of this genome's gene assignments is listed here.

Genes:
secA (BFINE_25770): preprotein translocase subunit SecA [K03070; EC 7.4.2.8]
secE (BFINE_04680): preprotein translocase subunit SecE [K03073]
secY (BFINE_15580): preprotein translocase subunit SecY [K03076]
ffh (BFINE_27780): signal recognition particle subunit SRP54 [K03106; EC 3.6.5.4]
ftsY (BFINE_37720): fused signal recognition particle receptor [K03110]
tatA (BFINE_20210): sec-independent protein translocase protein TatA [K03116]
BFINE_32900: hypothetical protein [K03217]
BFINE_15270: transporter [K12340]

This pathway is Bacterial secretion system - Bacteroides finegoldii.
KEGG pathway bfin03070
Class: Environmental Information Processing > Membrane transport
